Organism: Legionella donaldsonii. Proteins placed by automatic annotation (unreviewed entries).

Member. Genes: hypF (NCTC13292_02514, A0A378J893)
  C-terminal L-cysteinyl-[HypE protein] + carbamoyl phosphate + ATP + H2O = C-terminal S-carboxamide-L-cysteinyl-[HypE protein] + AMP + phosphate + diphosphate + H(+) [RHEA:55636]

Pathway: [NiFe] hydrogenase maturation (protein modification) in Legionella donaldsonii.
